Path2Models BMID000000140887: Benzoate degradation
Organism: Monosiga brevicollis MX1
3 reactions and 4 genes.
The model assigns no subsystems; reactions are grouped by the KEGG pathway of their KEGG reaction, so a group may be only a fragment of its pathway. Arrows are two-way because the pipeline did not curate directions.

1. (S)-3-Hydroxybutanoyl-CoA hydro-lyase, EC 4.2.1.-, 4.2.1.116, 4.2.1.17, 4.2.1.55
   H2O + crotonoyl-CoA(4-) ⇌ (S)-3-hydroxybutanoyl-CoA(4-)  (intracellular)
   Genes: MONBRDRAFT_10361 or MONBRDRAFT_18132

2. (S)-3-Hydroxybutanoyl-CoA:NADP+ oxidoreductase, EC 1.1.1.157, 1.1.1.35
   H(+) + acetoacetyl-CoA(4-) + NADPH ⇌ (S)-3-hydroxybutanoyl-CoA(4-) + NADP(+)  (intracellular)
   Genes: MONBRDRAFT_34126

3. Acetyl-CoA:acetyl-CoA C-acetyltransferase, EC 2.3.1.16, 2.3.1.9
   CoA + acetoacetyl-CoA(4-) ⇌ 2 acetyl-CoA(4-)  (intracellular)
   Genes: MONBRDRAFT_32674

Genes: MONBRDRAFT_10361, MONBRDRAFT_18132, MONBRDRAFT_32674, MONBRDRAFT_34126